# Cldn6
Organism: Mus musculus (translated from human by orthology)
Evidence: text mining, prediction, high-throughput screens or automatic expansion of pathway diagrams; not curated as such by hand
Identifier: Q9Z262
Protein name: Claudin-6

Text-mined or predicted regulation:
- Hnf4a (Hepatocyte nuclear factor 4-alpha) induces transcription of Cldn6 [GEREDB; PMID 15541721]
- Transcription factors without a cited paper, each regulates transcription of Cldn6: Ctcf, Egr1, Foxp1, Prdm14, Tfap2c [PAZAR, DoRothEA confidence D]; Ep300 [ENCODE-distal, ENCODE-proximal]; Jund, Tcf12 [ENCODE-proximal]; Maz [ReMap, DoRothEA confidence D]